Nitrogen metabolism in Nitrococcus mobilis Nb 231
Subsystem of EMBL GEMs Nitrococcus mobilis Nb 231, a genome-scale metabolic model of Nitrococcus mobilis Nb 231. It holds 8 reactions and 11 genes.
The model file names no subsystems; reactions are grouped by the subsystem or pathway that their identifiers have in BiGG, VMH, KEGG or MetaCyc, so a group may be only a fragment of its pathway.

- Allantoin + H2O => Allantoate + H+ in the cytosol. Allantoinase (EC 3.5.2.5), no gene assigned.
- Cyanate + 3 H+ + Bicarbonate => 2 CO2 + Ammonium in the cytosol. Cyanate aminohydrolase (EC 4.2.1.104), encoded by WP_005003722.1.
- CO2 + 5,10-Methylenetetrahydrofolate + NADH + Ammonium => Glycine + NAD+ + 5,6,7,8-Tetrahydrofolate in the cytosol. GLYCL 2 (EC 2.1.2.10), encoded by WP_005003377.1.
- CO2 + H2O <=> Carbonic acid in the cytosol. Carboxylic acid dissociation, encoded by WP_005004155.1 or WP_005004320.1.
- NADH + 2 Nitric oxide + 2 O2 => H+ + NAD+ + 2 Nitrate in the cytosol. Nitric oxide dioxygenase (EC 1.14.12.17), encoded by WP_004999656.1.
- 4 H+ [cytosol] + Nitrate [cytosol] + 2 Ferrocytochrome C [cytosol] => H2O [cytosol] + Nitrite [cytosol] + 2 H+ [periplasm] + 2 Ferricytochrome c [cytosol]. Nitrate reductase (Cytochrome c) periplasmic, encoded by WP_004998773.1 and WP_005004539.1 and WP_005004545.1 and WP_005004548.1 and WP_040662549.1.
- NADPH + 2 Nitric oxide + 2 O2 => H+ + NADP+ + 2 Nitrate in the cytosol. Nitric oxide dioxygenase (EC 1.14.12.17), encoded by WP_004999656.1.
- 2 H+ + H2O + (-)-Ureidoglycolate => CO2 + Glyoxylate + 2 Ammonium in the cytosol. Ureidoglycolate hydrolase (EC 3.5.3.19), encoded by WP_050756064.1.

Genes: WP_005003722.1, WP_005003377.1, WP_005004155.1, WP_005004320.1, WP_004998773.1, WP_005004539.1, WP_005004545.1, WP_005004548.1, WP_040662549.1, WP_004999656.1, WP_050756064.1